Tetrahydrofolate interconversion in Sphingomonas desiccabilis

Class: One-carbon metabolism. Proteins placed by automatic annotation (unreviewed entries).

Member: glycine hydroxymethyltransferase (EC 2.1.2.1); D-alanine 2-hydroxymethyltransferase (EC 2.1.2.7). Genes: glyA (EO081_09920, A0A4Q2ITN7)
  (6R)-5,10-methylene-5,6,7,8-tetrahydrofolate + glycine + H2O = (6S)-5,6,7,8-tetrahydrofolate + L-serine [RHEA:15481]
  (6R)-5,10-methylene-5,6,7,8-tetrahydrofolate + D-alanine + H2O = 2-methylserine + (6S)-5,6,7,8-tetrahydrofolate [RHEA:10064]
Member: methylenetetrahydrofolate reductase (NADH) (EC 1.5.1.54); methylenetetrahydrofolate reductase [NAD(P)H] (EC 1.5.1.20). Genes: metF (EO081_00865, A0A4Q2IY04)
  (6S)-5-methyl-5,6,7,8-tetrahydrofolate + NAD(+) = (6R)-5,10-methylene-5,6,7,8-tetrahydrofolate + NADH + H(+) [RHEA:19821]
Member: formate--tetrahydrofolate ligase (EC 6.3.4.3). Genes: fhs (EO081_06405, A0A4Q2J128)
  (6S)-5,6,7,8-tetrahydrofolate + formate + ATP = (6R)-10-formyltetrahydrofolate + ADP + phosphate [RHEA:20221]
Member: methenyltetrahydrofolate cyclohydrolase (EC 3.5.4.9); methylenetetrahydrofolate dehydrogenase (NADP(+)) (EC 1.5.1.5). Genes: folD (EO081_11390, A0A4Q2ITG0)
  (6R)-5,10-methenyltetrahydrofolate + H2O = (6R)-10-formyltetrahydrofolate + H(+) [RHEA:23700]
  (6R)-5,10-methylene-5,6,7,8-tetrahydrofolate + NADP(+) = (6R)-5,10-methenyltetrahydrofolate + NADPH [RHEA:22812]
